One subsystem of AGORA2 Bacteroides ovatus ERR1203959, a genome-scale metabolic model of Bacteroides ovatus ERR1203959, version 2.01: 4 reactions and 8 genes.

1. Oxaloacetate Decarboxylase, EC 1.1.1.38, 1.1.1.40, 4.1.1.-, 4.1.1.3
   proton + Oxaloacetate → Carbon dioxide + Pyruvate  (cytosol)
   Genes: ERR1203959.contigs.RAST.CDS.260 or (ERR1203959.contigs.RAST.CDS.4121 or ERR1203959.contigs.RAST.CDS.259) or (ERR1203959.contigs.RAST.CDS.833 or ERR1203959.contigs.RAST.CDS.258)

2. ATP:(R)-Glycerate 3-Phosphotransferase Ec:2.7.1.31
   ATP + D-glycerate → 3-Phospho-D-glycerate + ADP + proton  (cytosol)
   Genes: ERR1203959.contigs.RAST.CDS.3671 or ERR1203959.contigs.RAST.CDS.4104

3. Isocitrate:NADP+ Oxidoreductase (Decarboxylating) Ec:1.1.1.42
   Isocitrate + Nicotinamide adenine dinucleotide phosphate ⇌ oxalatosuccinate(3-) + proton + Nicotinamide adenine dinucleotide phosphate - reduced  (cytosol)
   Genes: ERR1203959.contigs.RAST.CDS.735

4. Oxalosuccinate:NADP+ Oxidoreductase (Decarboxylating) Ec:1.1.1.42
   oxalatosuccinate(3-) + proton → 2-Oxoglutarate + Carbon dioxide  (cytosol)
   Genes: ERR1203959.contigs.RAST.CDS.735

Subsystem: Unassigned